Organism: Lotus japonicus
Source: MapMan bin assignment (MapMan store resource 543)

Genes assigned to this bin (1):
- lotjagi5g1v0007100

MapMan bin: RNA processing > RNA homeostasis > non-canonical RNA decapping and decay > exoribonuclease (RAT1/XRN2)
Identifier: 16.4.4.2
Parent bin: RNA processing > RNA homeostasis > non-canonical RNA decapping and decay
